# GRIA4
Organism: Homo sapiens
Evidence: text mining, prediction, high-throughput screens or automatic expansion of pathway diagrams; not curated as such by hand
Identifier: P48058
Protein name: Glutamate receptor 4

Text-mined or predicted regulation:
1. PRKACB (cAMP-dependent protein kinase catalytic subunit beta) acts on GRIA4 [NetworKIN; PMID 17570479]
2. Transcription factors without a cited paper, each regulates transcription of GRIA4: CTCF, EGR1, FOXA1, GATA2, MITF, RUNX1, STAT1, TAL1 [PAZAR, DoRothEA confidence D]; E2F1, E2F2 [RegNetwork, TRED, DoRothEA confidence D]; POU4F2, SOX11, TERF2, XBP1 [ReMap, DoRothEA confidence D]
3. Phosphorylation at Ser862 by PRKACB [KEA; PMID 17570479]